# C5-Branched dibasic acid metabolism - Moorena producens
KEGG pathway mpro00660
Organism: Moorena producens (Prokaryotes > Bacteria > Cyanobacteriota > Moorena)
Projected from a reference pathway through KEGG orthologs, so not all of it need apply to this organism.
Class: Metabolism > Carbohydrate metabolism

Isoleucine biosynthesis, pyruvate => 2-oxobutanoate (module M00535, partly present)
(1) Pyruvate => (R)-2-Methylmalate. Reaction R07399. No gene is listed for this step.
(2) (R)-2-Methylmalate <=> 2-Methylmaleate. (R)-2-Methylmalate <=> 2-Methylmaleate + H2O (R03896, EC 4.2.1.35). Catalysed by 3-isopropylmalate/(R)-2-methylmalate dehydratase large subunit: BJP34_06905; 3-isopropylmalate/(R)-2-methylmalate dehydratase small subunit: BJP34_06910.
(3) 2-Methylmaleate <=> D-erythro-3-Methylmalate. 2-Methylmaleate + H2O <=> D-erythro-3-Methylmalate (R03898, EC 4.2.1.35). Catalysed by 3-isopropylmalate/(R)-2-methylmalate dehydratase large subunit: BJP34_06905; 3-isopropylmalate/(R)-2-methylmalate dehydratase small subunit: BJP34_06910.
(4) D-erythro-3-Methylmalate <=> 2-Oxobutanoate. 2-Oxobutanoate + CO2 + NADH + H+ <=> D-erythro-3-Methylmalate + NAD+ (R00994, EC 1.1.1.85). Catalysed by 3-isopropylmalate dehydrogenase: BJP34_32145.

Further reactions
- Pyruvate => (S)-2-Acetolactate. (S)-2-Acetolactate + CO2 <=> 2 Pyruvate (R00226, EC 2.2.1.6). Catalysed by acetolactate synthase I/II/III large subunit: BJP34_29845, BJP34_32090, BJP34_17375; acetolactate synthase I/III small subunit: BJP34_19400.
- Itaconate <=> Itaconyl-CoA. ATP + Itaconate + CoA <=> ADP + Orthophosphate + Itaconyl-CoA (R02404, EC 6.2.1.5). Catalysed by succinyl-CoA synthetase alpha subunit: BJP34_29010; succinyl-CoA synthetase beta subunit: BJP34_29015.
